Transport in Bacillus halosaccharovorans DSM 25387
Subsystem of EMBL GEMs Bacillus halosaccharovorans DSM 25387, a genome-scale metabolic model of Bacillus halosaccharovorans DSM 25387. It holds 111 reactions and 146 genes.
The model file names no subsystems; reactions are grouped by the subsystem or pathway that their identifiers have in BiGG, VMH, KEGG or MetaCyc, so a group may be only a fragment of its pathway.

1. 2  hydroxymethyl phenol transport inout via proton symport
   H+ [extracellular space] + 2 Hydroxymethyl phenol [extracellular space] <=> H+ [cytosol] + 2 Hydroxymethyl phenol [cytosol]

2. 2 Phosphoglycolate transport inout via proton symport
   H+ [extracellular space] + 2-Phosphoglycolate [extracellular space] <=> 2-Phosphoglycolate [cytosol] + H+ [cytosol]

3. 3  AMP transport inout via proton symport
   3'-AMP [extracellular space] + H+ [extracellular space] <=> H+ [cytosol] + 3'-AMP [cytosol]

4. 3  CMP transport in via proton symport
   3'-cmp [extracellular space] + H+ [extracellular space] <=> H+ [cytosol] + 3'-cmp [cytosol]

5. Guanosine 3  phsophate transport inout via proton symport
   3'-GMP [extracellular space] + H+ [extracellular space] <=> H+ [cytosol] + 3'-GMP [cytosol]

6. 3  UMP transport in via proton symport
   3'-UMP [extracellular space] + H+ [extracellular space] <=> H+ [cytosol] + 3'-UMP [cytosol]

7. L arabinitol transport via passive diffusion
   L Arabinitol [extracellular space] <=> L Arabinitol [cytosol]

8. Agmatine/putrescine antiporter (periplasm)
   Putrescine [cytosol] + Agmatine [periplasm] <=> Agmatine [cytosol] + Putrescine [periplasm]
   Genes: WP_078434734.1

9. L-arabinose transport via ABC system, EC 3.6.3.17
   ATP [cytosol] + H2O [cytosol] + L-Arabinose [extracellular space] => ADP [cytosol] + L-Arabinose [cytosol] + H+ [cytosol] + Phosphate [cytosol]
   Genes: WP_078434816.1 and WP_078434818.1 and WP_078434819.1

10. L-arabinose transport via proton symport
   L-Arabinose [extracellular space] + H+ [extracellular space] <=> L-Arabinose [cytosol] + H+ [cytosol]
   Genes: WP_078435084.1

11. Arbutin transport via PEPPyr PTS
   Phosphoenolpyruvate [cytosol] + Arbutin [extracellular space] => Arbutin 6-phosphate [cytosol] + Pyruvate [cytosol]
   Genes: WP_026559909.1 and WP_078431064.1 and WP_078434550.1

12. Butanesulfonate transport via ABC system
   ATP [cytosol] + H2O [cytosol] + Butanesulfonate [extracellular space] => ADP [cytosol] + H+ [cytosol] + Phosphate [cytosol] + Butanesulfonate [cytosol]
   Genes: WP_078431408.1 and WP_078431409.1 and WP_078433432.1

13. Cadmium transport out via ABC system, EC 3.6.3.46
   ATP [cytosol] + Cadmium [cytosol] + H2O [cytosol] => ADP [cytosol] + H+ [cytosol] + Phosphate [cytosol] + Cadmium [extracellular space]
   Genes: WP_078434561.1

14. Cellobiose transport via ATP transporter
   ATP [cytosol] + H2O [cytosol] + Cellobiose [extracellular space] => ADP [cytosol] + H+ [cytosol] + Phosphate [cytosol] + Cellobiose [cytosol]
   Genes: WP_026561929.1 and WP_078433341.1 and WP_078433342.1 and WP_078433343.1 and WP_078433344.1

15. Cellobiose transport via PEP:Pyr PTS
   Phosphoenolpyruvate [cytosol] + Cellobiose [extracellular space] => Pyruvate [periplasm] + 6pgg c [cytosol]

16. Choline sulfate transport in via ABC system
   ATP [cytosol] + H2O [cytosol] + Choline sulfate [extracellular space] => ADP [cytosol] + H+ [cytosol] + Phosphate [cytosol] + Choline sulfate [cytosol]

17. Citrate transport in via Ni complex
   Citrate [extracellular space] + H+ [extracellular space] + Nickel [extracellular space] => Citrate [cytosol] + H+ [cytosol] + Nickel [cytosol]

18. Cobalt transport via ABC system
   ATP [cytosol] + H2O [cytosol] + Co2+ [extracellular space] => ADP [cytosol] + Co2+ [cytosol] + H+ [cytosol] + Phosphate [cytosol]
   Genes: WP_078433115.1 and WP_078433116.1 and WP_078433117.1

19. Copper export via ATPase, EC 3.6.3.4
   ATP [cytosol] + Cu2+ [cytosol] + H2O [cytosol] => ADP [cytosol] + H+ [cytosol] + Phosphate [cytosol] + Cu2+ [extracellular space]
   Genes: WP_078433985.1

20. Cytidine transport in via proton symport
   Cytidine [extracellular space] + H+ [extracellular space] => Cytidine [cytosol] + H+ [cytosol]
   Genes: WP_078431416.1

21. Diacetyl transport out via proton antiport
   H+ [extracellular space] + Diacetyl [cytosol] => H+ [cytosol] + Diacetyl [extracellular space]

22. D-alanine transport via proton symport
   D-Alanine [extracellular space] + H+ [extracellular space] <=> D-Alanine [cytosol] + H+ [cytosol]
   Genes: WP_078431872.1 or WP_078432153.1 or WP_078433329.1 or WP_078434734.1

23. Dipeptide transport via ABC system  cgly
   ATP [cytosol] + H2O [cytosol] + Cys-Gly [extracellular space] => ADP [cytosol] + Cys-Gly [cytosol] + H+ [cytosol] + Phosphate [cytosol]
   Genes: WP_078435197.1 and WP_078435198.1 and WP_078435199.1 and WP_078435200.1

24. D-serine transport via proton symport
   H+ [extracellular space] + D-Serine [extracellular space] <=> H+ [cytosol] + D-Serine [cytosol]
   Genes: WP_078432153.1 or WP_078434734.1

25. Ethanesulfonate transport via ABC system
   ATP [cytosol] + H2O [cytosol] + Ethanesulfonate [extracellular space] => ADP [cytosol] + H+ [cytosol] + Phosphate [cytosol] + Ethanesulfonate [cytosol]
   Genes: WP_078431408.1 and WP_078431409.1 and WP_078433432.1

26. Iron (II) transport via ABC system
   ATP [cytosol] + H2O [cytosol] + Fe2+ [extracellular space] => ADP [cytosol] + Fe2+ [cytosol] + H+ [cytosol] + Phosphate [cytosol]
   Genes: WP_078432193.1 or WP_078432457.1 or (WP_078431714.1 and WP_078431715.1 and WP_078433454.1)

27. Iron  III  dicitrate transport via ABC system
   ATP [cytosol] + H2O [cytosol] + 2 Citrate [extracellular space] + Fe3+ [extracellular space] => ADP [cytosol] + 2 Citrate [cytosol] + Fe3+ [cytosol] + H+ [cytosol] + Phosphate [cytosol]
   Genes: WP_078431337.1 and WP_078431338.1 and WP_078433426.1

28. Formate transport in via proton symport
   Formate [extracellular space] + H+ [extracellular space] => Formate [cytosol] + H+ [cytosol]
   Genes: WP_078435032.1

29. D-fructose transport via PEP:Pyr PTS
   Phosphoenolpyruvate [cytosol] + D-Fructose [extracellular space] => D-Fructose 1-phosphate [cytosol] + Pyruvate [cytosol]
   Genes: WP_078434497.1 or (WP_026559909.1 and WP_078434497.1 and WP_078434550.1)

30. D galactose transport in via proton symport
   D-Galactose [extracellular space] + H+ [extracellular space] => D-Galactose [cytosol] + H+ [cytosol]
   Genes: WP_078433615.1

31. D-galacturonate transport via proton symport, reversible
   D-Galacturonate [extracellular space] + H+ [extracellular space] <=> D-Galacturonate [cytosol] + H+ [cytosol]
   Genes: WP_078433932.1

32. D-glucosamine transport via PEP:Pyr PTS
   Phosphoenolpyruvate [cytosol] + D-Glucosamine [extracellular space] => D-Glucosamine 6-phosphate [cytosol] + Pyruvate [cytosol]
   Genes: WP_026559909.1 and WP_078431064.1 and WP_078434550.1

33. D-glucose transport via ABC system, EC 3.6.3.17
   ATP [cytosol] + H2O [cytosol] + D-Glucose [extracellular space] => ADP [cytosol] + D-Glucose [cytosol] + H+ [cytosol] + Phosphate [cytosol]
   Genes: WP_078431978.1 and WP_078431979.1 and WP_078433326.1

34. D gluconate transport via proton symport
   H+ [extracellular space] + D Gluconate [extracellular space] => H+ [cytosol] + D Gluconate [cytosol]
   Genes: WP_026560665.1

35. D-gluconate transport via proton symport, reversible
   D-Gluconate [extracellular space] + H+ [extracellular space] <=> D-Gluconate [cytosol] + H+ [cytosol]
   Genes: WP_026560665.1 or WP_078432137.1

36. D-glucose transport via PEP:Pyr PTS
   Phosphoenolpyruvate [cytosol] + D-Glucose [extracellular space] => D-Glucose 6-phosphate [cytosol] + Pyruvate [cytosol]
   Genes: (WP_078431066.1 and WP_078432823.1) or (WP_026559909.1 and WP_078434550.1 and WP_078434551.1)

37. D-glucuronate transport via proton symport, reversible
   D-Glucuronate [extracellular space] + H+ [extracellular space] <=> D-Glucuronate [cytosol] + H+ [cytosol]
   Genes: WP_078433932.1

38. L-glutamine transport via ABC system, EC 3.6.3.21
   ATP [cytosol] + H2O [cytosol] + L-Glutamine [extracellular space] => ADP [cytosol] + L-Glutamine [cytosol] + H+ [cytosol] + Phosphate [cytosol]
   Genes: WP_078433972.1 and WP_078433973.1 and WP_078433974.1

39. L-glutamate transport via ABC system, EC 3.6.3.21
   ATP [cytosol] + H2O [cytosol] + L-Glutamate [extracellular space] => ADP [cytosol] + L-Glutamate [cytosol] + H+ [cytosol] + Phosphate [cytosol]
   Genes: WP_078432178.1 and WP_078433481.1

40. L glutamate transport via proton symport  reversible
   L-Glutamate [extracellular space] + H+ [extracellular space] <=> L-Glutamate [cytosol] + H+ [cytosol]
   Genes: WP_078433010.1

41. Glucan transport via ATP transporter
   ATP [cytosol] + H2O [cytosol] + Beta-1,3/1,4-glucan (Barley, n=6, Glc beta1->3,4 Glc) [extracellular space] => ADP [cytosol] + H+ [cytosol] + Phosphate [cytosol] + Beta-1,3/1,4-glucan (Barley, n=6, Glc beta1->3,4 Glc) [cytosol]

42. Glucan transport via ATP transporter
   ATP [cytosol] + H2O [cytosol] + Beta-1,3/1,4-glucan (Barley, n=4, Glc beta1->3,4 Glc) [extracellular space] => ADP [cytosol] + H+ [cytosol] + Phosphate [cytosol] + Beta-1,3/1,4-glucan (Barley, n=4, Glc beta1->3,4 Glc) [cytosol]

43. Na+/glutamate symport
   L-Glutamate [extracellular space] + Sodium [extracellular space] => L-Glutamate [cytosol] + Sodium [cytosol]
   Genes: WP_078432148.1 or WP_078433010.1

44. Glycine betaine transport via ABC system
   ATP [cytosol] + H2O [cytosol] + Glycine betaine [extracellular space] => ADP [cytosol] + Glycine betaine [cytosol] + H+ [cytosol] + Phosphate [cytosol]
   Genes: WP_078434102.1 and WP_078434103.1 and WP_078434104.1

45. Glycine betaine transport via proton symport, reversible
   Glycine betaine [extracellular space] + H+ [extracellular space] <=> Glycine betaine [cytosol] + H+ [cytosol]
   Genes: WP_078433258.1 or WP_078434511.1 or WP_078435013.1

46. Sn-Glycerol 3-phosphate transport via ABC system, EC 3.6.3.20
   ATP [cytosol] + H2O [cytosol] + Glycerol 3-phosphate [extracellular space] => ADP [cytosol] + Glycerol 3-phosphate [cytosol] + H+ [cytosol] + Phosphate [cytosol]
   Genes: WP_078433327.1 and WP_078433328.1 and WP_078433580.1

47. Hexadecanoate transport via proton symport
   H+ [periplasm] + Hexadecanoate (n-C16:0) [periplasm] => H+ [cytosol] + Hexadecanoate (n-C16:0) [cytosol]
   Genes: WP_078433346.1

48. Hexanesulfonate transport via ABC system
   ATP [cytosol] + H2O [cytosol] + Hexanesulfonate [extracellular space] => ADP [cytosol] + H+ [cytosol] + Phosphate [cytosol] + Hexanesulfonate [cytosol]
   Genes: WP_078431408.1 and WP_078431409.1 and WP_078433432.1

49. Mercury transport
   Hg2+ [extracellular space] <=> Hg2+ [cytosol]
   Genes: WP_078433984.1

50. L histidine reversible transport via proton symport
   H+ [extracellular space] + L-Histidine [extracellular space] <=> H+ [cytosol] + L-Histidine [cytosol]
   Genes: WP_078434734.1

51. Hydroquinone transport inout via proton symport
   H+ [extracellular space] + Hydroquinone [extracellular space] <=> H+ [cytosol] + Hydroquinone [cytosol]

52. L isoleucine reversible transport via proton symport
   H+ [extracellular space] + L-Isoleucine [extracellular space] <=> H+ [cytosol] + L-Isoleucine [cytosol]
   Genes: WP_078431865.1

53. Inositol transport in via proton symport
   H+ [extracellular space] + Myo-Inositol [extracellular space] <=> H+ [cytosol] + Myo-Inositol [cytosol]
   Genes: WP_078434889.1 or WP_078435004.1

54. Isethionate transport via ABC system
   ATP [cytosol] + H2O [cytosol] + Isethionate [extracellular space] => ADP [cytosol] + H+ [cytosol] + Phosphate [cytosol] + Isethionate [cytosol]
   Genes: WP_078431408.1 and WP_078431409.1 and WP_078433432.1

55. Potassium transport via uniport (facilitated diffusion)
   Potassium [extracellular space] => Potassium [cytosol]
   Genes: WP_078432930.1

56. Lactose transport via PEP:Pyr PTS
   Phosphoenolpyruvate [cytosol] + Lactose [extracellular space] => Pyruvate [cytosol] + Lactose-6-phosphate [cytosol]

57. Lactose transport via ABC system (import)
   ATP [cytosol] + H2O [cytosol] + Lactose [extracellular space] => ADP [cytosol] + H+ [cytosol] + Lactose [cytosol] + Phosphate [cytosol]
   Genes: (WP_026560420.1 and WP_078433788.1 and WP_078434698.1) or (WP_078434843.1 and WP_078434845.1 and WP_078435357.1)

58. Cysteate transport via ABC system
   ATP [cytosol] + H2O [cytosol] + L-Cysteate [extracellular space] => ADP [cytosol] + H+ [cytosol] + Phosphate [cytosol] + L-Cysteate [cytosol]
   Genes: WP_078431408.1 and WP_078431409.1 and WP_078433432.1

59. L leucine reversible transport via proton symport
   H+ [extracellular space] + L-Leucine [extracellular space] <=> H+ [cytosol] + L-Leucine [cytosol]
   Genes: WP_078431865.1

60. Laminoribiose transport via ABC-transporter
   ATP [cytosol] + H2O [cytosol] + Laminaribiose [extracellular space] => ADP [cytosol] + H+ [cytosol] + Phosphate [cytosol] + Laminaribiose [cytosol]
   Genes: WP_026561929.1 and WP_078433341.1 and WP_078433342.1 and WP_078433343.1 and WP_078433344.1

61. L lysine transport out via proton antiport reversible
   L-Lysine [cytosol] + H+ [extracellular space] => H+ [cytosol] + L-Lysine [extracellular space]
   Genes: WP_078431970.1

62. Malate HNa lactate antiporter
   L-Lactate [cytosol] + Sodium [cytosol] + 2 H+ [extracellular space] + L-Malate [extracellular space] => 2 H+ [cytosol] + L-Malate [cytosol] + L-Lactate [extracellular space] + Sodium [extracellular space]
   Genes: WP_078431308.1

63. Namalate symporter
   L-Malate [extracellular space] + Sodium [extracellular space] => L-Malate [cytosol] + Sodium [cytosol]
   Genes: WP_078435126.1

64. Maltose transport via ABC system, EC 3.6.3.19
   ATP [cytosol] + H2O [cytosol] + Maltose [extracellular space] => ADP [cytosol] + H+ [cytosol] + Maltose [cytosol] + Phosphate [cytosol]
   Genes: (WP_078431418.1 and WP_078434768.1 and WP_078434813.1) or (WP_078431978.1 and WP_078431979.1 and WP_078433326.1) or (WP_078433291.1 and WP_078433292.1 and WP_078433576.1)

65. MALTHPabc
   ATP [cytosol] + H2O [cytosol] + Maltoheptaose [extracellular space] => ADP [cytosol] + H+ [cytosol] + Maltoheptaose [cytosol] + Phosphate [cytosol]
   Genes: WP_078431978.1 and WP_078431979.1 and WP_078433326.1

66. D-mannose transport via PEP:Pyr PTS
   Phosphoenolpyruvate [cytosol] + D-Mannose [extracellular space] => D-Mannose 6-phosphate [cytosol] + Pyruvate [cytosol]
   Genes: WP_026559909.1 and WP_078431456.1 and WP_078434550.1

67. Mannotetraose transport via ABC transporter
   ATP [cytosol] + H2O [cytosol] + Mannotetraose [extracellular space] => ADP [cytosol] + H+ [cytosol] + Phosphate [cytosol] + Mannotetraose [cytosol]

68. L-methionine transport via ABC system
   ATP [cytosol] + H2O [cytosol] + L-Methionine [extracellular space] => ADP [cytosol] + H+ [cytosol] + L-Methionine [cytosol] + Phosphate [cytosol]
   Genes: WP_078431317.1 and WP_078431318.1 and WP_078431319.1

69. L methionine S oxide transport via ABC system
   ATP [cytosol] + H2O [cytosol] + L Methionine S oxide [extracellular space] => ADP [cytosol] + H+ [cytosol] + Phosphate [cytosol] + L Methionine S oxide [cytosol]
   Genes: WP_078431317.1 and WP_078431318.1 and WP_078431319.1

70. Magnesium transport in/out via permease (no H+)
   Magnesium [extracellular space] => Magnesium [cytosol]
   Genes: WP_078431428.1 or WP_078435036.1 or WP_078435181.1

71. Manganese transport via ABC system, EC 3.6.3.35
   ATP [cytosol] + H2O [cytosol] + Mn2+ [extracellular space] => ADP [cytosol] + H+ [cytosol] + Mn2+ [cytosol] + Phosphate [cytosol]
   Genes: WP_078433632.1 or (WP_026558727.1 and WP_078432543.1) or (WP_078432230.1 and WP_078432231.1 and WP_078432232.1 and WP_078432233.1)

72. Mannitol transport via PEP:Pyr PTS
   Phosphoenolpyruvate [cytosol] + D-Mannitol [extracellular space] => D-Mannitol 1-phosphate [cytosol] + Pyruvate [cytosol]
   Genes: WP_026559909.1 and WP_078431703.1 and WP_078434550.1

73. Molybdate transport via ABC system, EC 3.6.3.29
   ATP [cytosol] + H2O [cytosol] + Molybdate [extracellular space] => ADP [cytosol] + H+ [cytosol] + Molybdate [cytosol] + Phosphate [cytosol]
   Genes: WP_078431591.1 and WP_078431592.1 and WP_078431593.1

74. Methanesulfonate transport via ABC system
   ATP [cytosol] + H2O [cytosol] + Methanesulfonate [extracellular space] => ADP [cytosol] + H+ [cytosol] + Methanesulfonate [cytosol] + Phosphate [cytosol]
   Genes: WP_078431408.1 and WP_078431409.1 and WP_078433432.1

75. Sodium proton antiporter (H:NA is 2)
   Sodium [cytosol] + 2 H+ [extracellular space] => 2 H+ [cytosol] + Sodium [extracellular space]
   Genes: WP_078431283.1

76. Ammonia ireversible transport (periplasm)
   H+ [periplasm] + Ammonium [periplasm] => H+ [cytosol] + Ammonium [cytosol]
   Genes: WP_078434510.1 or WP_078435625.1

77. Nitrate transport in via proton symport
   H+ [extracellular space] + Nitrate [extracellular space] => H+ [cytosol] + Nitrate [cytosol]
   Genes: WP_078432086.1

78. Octadecanoate transport via proton symport
   H+ [periplasm] + Octadecanoate (n-C18:0) [periplasm] => H+ [cytosol] + Octadecanoate (n-C18:0) [cytosol]

79. Pdima translocase
   Phthiocerol dimycocerosate A (Mtb) [cytosol] => Phthiocerol dimycocerosate A (Mtb) [extracellular space]

80. L phenylalanine reversible transport via proton symport
   H+ [extracellular space] + L-Phenylalanine [extracellular space] <=> H+ [cytosol] + L-Phenylalanine [cytosol]
   Genes: WP_078434734.1

81. Phosphate transport via ABC system, EC 3.6.3.27
   ATP [cytosol] + H2O [cytosol] + Phosphate [extracellular space] => ADP [cytosol] + H+ [cytosol] + 2 Phosphate [cytosol]
   Genes: WP_078434751.1 or (WP_026558742.1 and WP_051475377.1 and WP_078432553.1 and WP_078432554.1) or (WP_026559581.1 and WP_078434751.1 and WP_078434752.1 and WP_078434753.1)

82. Phosphate transport in/out via three Na+ symporter
   3 Sodium [extracellular space] + Phosphate [extracellular space] => 3 Sodium [cytosol] + Phosphate [cytosol]
   Genes: WP_078433508.1

83. Raffinose transport in via proton symport
   H+ [extracellular space] + Raffinose [extracellular space] => H+ [cytosol] + Raffinose [cytosol]

84. D-ribose transport via ABC system, EC 3.6.3.17
   ATP [cytosol] + H2O [cytosol] + D-Ribose [extracellular space] => ADP [cytosol] + H+ [cytosol] + Phosphate [cytosol] + D-Ribose [cytosol]
   Genes: (WP_078431539.1 and WP_078431554.1 and WP_078435139.1) or (WP_078431978.1 and WP_078431979.1 and WP_078433326.1) or (WP_078435096.1 and WP_078435097.1 and WP_078435383.1 and WP_078435384.1)

85. Riboflavin transport in via proton symport
   H+ [extracellular space] + Riboflavin [extracellular space] => H+ [cytosol] + Riboflavin [cytosol]
   Genes: WP_078432061.1

86. Salicin transport via PEP:Pyr PTS
   Phosphoenolpyruvate [cytosol] + Salicin [extracellular space] => Pyruvate [cytosol] + Salicin 6-phosphate [cytosol]
   Genes: WP_026559909.1 and WP_078431064.1 and WP_078434550.1

87. L serine reversible transport via proton symport
   H+ [extracellular space] + L-Serine [extracellular space] <=> H+ [cytosol] + L-Serine [cytosol]
   Genes: WP_078432153.1

88. Sulfate transport in via proton symport
   H+ [extracellular space] + Sulfate [extracellular space] => H+ [cytosol] + Sulfate [cytosol]
   Genes: WP_078431727.1 or WP_078433542.1 or WP_078434400.1

89. Spermidine transport via ABC system, EC 3.6.3.31
   ATP [cytosol] + H2O [cytosol] + Spermidine [extracellular space] => ADP [cytosol] + H+ [cytosol] + Phosphate [cytosol] + Spermidine [cytosol]
   Genes: WP_078432156.1 and WP_078432157.1 and WP_078432158.1 and WP_078432159.1

90. Sulfur diffusion
   Sulfur [extracellular space] <=> Sulfur [cytosol]
   Genes: none (spontaneous)

91. Sulfoacetate transport via ABC system
   ATP [cytosol] + H2O [cytosol] + Sulfoacetate [extracellular space] => ADP [cytosol] + H+ [cytosol] + Phosphate [cytosol] + Sulfoacetate [cytosol]
   Genes: WP_078431408.1 and WP_078431409.1 and WP_078433432.1

92. Taurine transport via ABC system, EC 3.6.3.36
   ATP [cytosol] + H2O [cytosol] + Taurine [extracellular space] => ADP [cytosol] + H+ [cytosol] + Phosphate [cytosol] + Taurine [cytosol]
   Genes: WP_078431408.1 and WP_078431409.1 and WP_078433432.1

93. Thymidine transport in via proton symport
   H+ [extracellular space] + Thymidine [extracellular space] => H+ [cytosol] + Thymidine [cytosol]
   Genes: WP_078431416.1

94. L threonine reversible transport via proton symport
   H+ [extracellular space] + L-Threonine [extracellular space] <=> H+ [cytosol] + L-Threonine [cytosol]
   Genes: WP_078432099.1

95. Trehalose  transport via ABC system
   ATP [cytosol] + H2O [cytosol] + Trehalose [extracellular space] => ADP [cytosol] + H+ [cytosol] + Phosphate [cytosol] + Trehalose [cytosol]
   Genes: WP_078431978.1 and WP_078431979.1 and WP_078433326.1

96. Trehalose transport via PEP:Pyr PTS, EC 2.7.1.69
   Phosphoenolpyruvate [cytosol] + Trehalose [extracellular space] => Pyruvate [cytosol] + Alpha,alpha'-Trehalose 6-phosphate [cytosol]
   Genes: WP_026559909.1 and WP_078432103.1 and WP_078434550.1

97. L tryptophan reversible transport via proton symport
   H+ [extracellular space] + L-Tryptophan [extracellular space] <=> H+ [cytosol] + L-Tryptophan [cytosol]
   Genes: WP_078434734.1 or WP_078435602.1

98. L tyrosine reversible transport via proton symport
   H+ [extracellular space] + L-Tyrosine [extracellular space] <=> H+ [cytosol] + L-Tyrosine [cytosol]
   Genes: WP_078434734.1

99. Uracil transport in via proton symport
   H+ [extracellular space] + Uracil [extracellular space] => H+ [cytosol] + Uracil [cytosol]
   Genes: WP_078434410.1 or WP_078434802.1

100. Urate permease
   H+ [extracellular space] + Urate [extracellular space] <=> H+ [cytosol] + Urate [cytosol]
   Genes: WP_078432832.1 or WP_078434807.1

101. L valine reversible transport via proton symport
   H+ [extracellular space] + L-Valine [extracellular space] <=> H+ [cytosol] + L-Valine [cytosol]
   Genes: WP_078431865.1

102. Xanthine transport in via proton symport
   H+ [extracellular space] + Xanthine [extracellular space] => H+ [cytosol] + Xanthine [cytosol]
   Genes: WP_078432832.1

103. Xylotriose ABC transport
   ATP [cytosol] + H2O [cytosol] + Xylotriose [extracellular space] => ADP [cytosol] + H+ [cytosol] + Phosphate [cytosol] + Xylotriose [cytosol]

104. D-xylose transport via ABC system
   ATP [cytosol] + H2O [cytosol] + D-Xylose [extracellular space] => ADP [cytosol] + H+ [cytosol] + Phosphate [cytosol] + D-Xylose [cytosol]
   Genes: (WP_078431536.1 and WP_078434656.1 and WP_078435338.1) or (WP_078431978.1 and WP_078431979.1 and WP_078433326.1)

105. Oligo-xylan ABC transport
   ATP [cytosol] + H2O [cytosol] + Xylan (4 backbone units, 1 glcur side chain) [extracellular space] => ADP [cytosol] + H+ [cytosol] + Phosphate [cytosol] + Xylan (4 backbone units, 1 glcur side chain) [cytosol]

106. Xylobiose ABC transport
   ATP [cytosol] + H2O [cytosol] + Xylobiose [extracellular space] => ADP [cytosol] + H+ [cytosol] + Phosphate [cytosol] + Xylobiose [cytosol]

107. D-xylose transport in via proton symport
   H+ [extracellular space] + D-Xylose [extracellular space] => H+ [cytosol] + D-Xylose [cytosol]
   Genes: WP_078431634.1 or WP_078433615.1

108. Zinc transport via ABC system, EC 3.6.3.5
   ATP [cytosol] + H2O [cytosol] + Zinc [extracellular space] => ADP [cytosol] + H+ [cytosol] + Phosphate [cytosol] + Zinc [cytosol]
   Genes: WP_078433632.1 or (WP_026558727.1 and WP_078432543.1)

109. Calcium efflux  via ABC system, EC 3.6.3, 3.6.3.8
   ATP [cytosol] + Calcium [cytosol] + H2O [cytosol] => ADP [cytosol] + H+ [cytosol] + Phosphate [cytosol] + Calcium [extracellular space]
   Genes: WP_078434392.1

110. Calcium transport inout via proton antiporter
   Calcium [cytosol] + H+ [extracellular space] <=> H+ [cytosol] + Calcium [extracellular space]
   Genes: WP_078433352.1

111. Citrate transport in via Ca complex
   Calcium [extracellular space] + Citrate [extracellular space] + H+ [extracellular space] => Calcium [cytosol] + Citrate [cytosol] + H+ [cytosol]
   Genes: WP_078431467.1